Organism: Mucilaginibacter paludis DSM 18603. Proteins placed by automatic annotation (unreviewed entries).

Member: anhydro-N-acetylmuramic acid kinase (EC 2.7.1.170). Genes: anmK (Mucpa_4568, H1Y738)
  1,6-anhydro-N-acetyl-beta-muramate + ATP + H2O = N-acetyl-D-muramate 6-phosphate + ADP + H(+) [RHEA:24952]

Pathway: 1,6-anhydro-N-acetylmuramate degradation (amino-sugar metabolism) in Mucilaginibacter paludis DSM 18603.
